# Nucleotide metabolism > purines > ribonucleotide (RN) anabolism > glycinamide RN synthetase (GARS)

Organism: Solanum lycopersicum
Source: MapMan bin assignment (PLAZA 5.0)

Genes assigned to this bin (1):
- LOC101265372 (phosphoribosylamine--glycine ligase)

Identifier: 6.1.1.2
Parent bin: Nucleotide metabolism > purines > ribonucleotide (RN) anabolism
